# Carbohydrate metabolism > starch metabolism > biosynthesis > plastidial phosphoglucose isomerase

Organism: Brassica rapa
Source: MapMan bin assignment (PLAZA 5.0)

Genes assigned to this bin (2):
- BraA03t14618Z
- BraA01t01531Z

Identifier: 3.2.2.1
Parent bin: Carbohydrate metabolism > starch metabolism > biosynthesis
